Naphthalene degradation - Methanococcoides orientis
KEGG pathway melo00626
Organism: Methanococcoides orientis (Prokaryotes > Archaea > Methanobacteriota > Methanococcoides)
Genes are placed on KEGG's reference pathway by orthology. The organism may not use every step.
Class: Metabolism > Xenobiotics biodegradation and metabolism

[Reactions]
Naphthalene => cis-1,2-Dihydronaphthalene-1,2-diol. Naphthalene + Oxygen + NADH + H+ <=> cis-1,2-Dihydronaphthalene-1,2-diol + NAD+ (R02968, EC 1.14.12.12). Catalysed by naphthalene 1,2-dioxygenase ferredoxin component: J7W08_00350.
Salicylate => 2,5-Dihydroxybenzoate. Salicylate + NADH + Oxygen + H+ <=> 2,5-Dihydroxybenzoate + NAD+ + H2O (R07709, EC 1.14.13.172). Catalysed by naphthalene 1,2-dioxygenase ferredoxin component: J7W08_00350.
Salicylate => 2,5-Dihydroxybenzoate. Salicylate + NADPH + Oxygen + H+ <=> 2,5-Dihydroxybenzoate + NADP+ + H2O (R07710, EC 1.14.13.172). Catalysed by naphthalene 1,2-dioxygenase ferredoxin component: J7W08_00350.
1-Methylnaphthalene => cis-1,2-Dihydroxy-1,2-dihydro-8-methylnaphthalene. 1-Methylnaphthalene + Oxygen + NADH + H+ <=> cis-1,2-Dihydroxy-1,2-dihydro-8-methylnaphthalene + NAD+ (R06909, EC 1.14.12.12). Catalysed by naphthalene 1,2-dioxygenase ferredoxin component: J7W08_00350.
(2-Naphthyl)methanol => cis-1,2-Dihydroxy-1,2-dihydro-7-hydroxymethylnaphthalene. (2-Naphthyl)methanol + Oxygen + NADH + H+ <=> cis-1,2-Dihydroxy-1,2-dihydro-7-hydroxymethylnaphthalene + NAD+ (R06930, EC 1.14.12.12). Catalysed by naphthalene 1,2-dioxygenase ferredoxin component: J7W08_00350.
2-Methylnaphthalene => cis-1,2-Dihydroxy-1,2-dihydro-7-methylnaphthalene. 2-Methylnaphthalene + Oxygen + NADH + H+ <=> cis-1,2-Dihydroxy-1,2-dihydro-7-methylnaphthalene + NAD+ (R06937, EC 1.14.12.12). Catalysed by naphthalene 1,2-dioxygenase ferredoxin component: J7W08_00350.
